MapMan bin: Protein biosynthesis > aminoacyl-tRNA synthetase activities
Species: Lupinus albus
Database: MapMan bin assignment (PLAZA 5.0)
Identifier: 17.2
Parent bin: Protein biosynthesis
Child terms with annotated genes: Protein biosynthesis > aminoacyl-tRNA synthetase activities > alanine-tRNA ligase (3); Protein biosynthesis > aminoacyl-tRNA synthetase activities > histidine-tRNA ligase (2); Protein biosynthesis > aminoacyl-tRNA synthetase activities > isoleucine-tRNA ligase (2); Protein biosynthesis > aminoacyl-tRNA synthetase activities > leucine-tRNA ligase (3); Protein biosynthesis > aminoacyl-tRNA synthetase activities > lysine-tRNA ligase (3); Protein biosynthesis > aminoacyl-tRNA synthetase activities > methionine-tRNA ligase (5); Protein biosynthesis > aminoacyl-tRNA synthetase activities > phenylalanine-tRNA ligase (1); Protein biosynthesis > aminoacyl-tRNA synthetase activities > phenylalanine-tRNA ligase heterodimer (3); Protein biosynthesis > aminoacyl-tRNA synthetase activities > proline-tRNA ligase (3); Protein biosynthesis > aminoacyl-tRNA synthetase activities > serine-tRNA ligase (3); Protein biosynthesis > aminoacyl-tRNA synthetase activities > threonine-tRNA ligase (3); Protein biosynthesis > aminoacyl-tRNA synthetase activities > arginine-tRNA ligase (2); Protein biosynthesis > aminoacyl-tRNA synthetase activities > tryptophan-tRNA ligase (2); Protein biosynthesis > aminoacyl-tRNA synthetase activities > tyrosine-tRNA ligase (4); Protein biosynthesis > aminoacyl-tRNA synthetase activities > valine-tRNA ligase (2); Protein biosynthesis > aminoacyl-tRNA synthetase activities > asparagine-tRNA ligase (3); Protein biosynthesis > aminoacyl-tRNA synthetase activities > aspartate-tRNA ligase (3); Protein biosynthesis > aminoacyl-tRNA synthetase activities > cysteine-tRNA ligase (3); Protein biosynthesis > aminoacyl-tRNA synthetase activities > glutamine-tRNA ligase (3); Protein biosynthesis > aminoacyl-tRNA synthetase activities > glutamate-tRNA ligase (4); Protein biosynthesis > aminoacyl-tRNA synthetase activities > glutamyl-tRNA-dependent amidotransferase complex (4); Protein biosynthesis > aminoacyl-tRNA synthetase activities > glycine-tRNA ligase (3)

Protein biosynthesis > aminoacyl-tRNA synthetase activities > alanine-tRNA ligase (3):
Lalb_Chr03g0024831, Lalb_Chr08g0246781, Lalb_Chr01g0001481

Protein biosynthesis > aminoacyl-tRNA synthetase activities > histidine-tRNA ligase (2):
- Lalb_Chr16g0387641
- Lalb_Chr01g0018691

Protein biosynthesis > aminoacyl-tRNA synthetase activities > isoleucine-tRNA ligase (2):
- Lalb_Chr09g0320441
- Lalb_Chr15g0083491

Protein biosynthesis > aminoacyl-tRNA synthetase activities > leucine-tRNA ligase (3):
- Lalb_Chr07g0177101
- Lalb_Chr09g0324331
- Lalb_Chr16g0379531

Protein biosynthesis > aminoacyl-tRNA synthetase activities > lysine-tRNA ligase (3):
Lalb_Chr13g0290681, Lalb_Chr15g0084021, Lalb_Chr18g0052401

Protein biosynthesis > aminoacyl-tRNA synthetase activities > methionine-tRNA ligase (5):
Lalb_Chr01g0000971 Lalb_Chr06g0164311 Lalb_Chr08g0239191 Lalb_Chr11g0067771 Lalb_Chr19g0139901

Protein biosynthesis > aminoacyl-tRNA synthetase activities > phenylalanine-tRNA ligase (1):
Lalb_Chr17g0336121

Protein biosynthesis > aminoacyl-tRNA synthetase activities > phenylalanine-tRNA ligase heterodimer (3):
Lalb_Chr01g0002541, Lalb_Chr03g0025681, Lalb_Chr12g0197451

Protein biosynthesis > aminoacyl-tRNA synthetase activities > proline-tRNA ligase (3):
Lalb_Chr02g0141421, Lalb_Chr15g0077891, Lalb_Chr02g0141201

Protein biosynthesis > aminoacyl-tRNA synthetase activities > serine-tRNA ligase (3):
Lalb_Chr11g0065281 Lalb_Chr18g0045581 Lalb_Chr21g0310711

Protein biosynthesis > aminoacyl-tRNA synthetase activities > threonine-tRNA ligase (3):
- Lalb_Chr09g0326441
- Lalb_Chr16g0382401
- Lalb_Chr14g0362561

Protein biosynthesis > aminoacyl-tRNA synthetase activities > arginine-tRNA ligase (2):
Lalb_Chr14g0371951 Lalb_Chr23g0270771

Protein biosynthesis > aminoacyl-tRNA synthetase activities > tryptophan-tRNA ligase (2):
- Lalb_Chr08g0242951
- Lalb_Chr21g0312861

Protein biosynthesis > aminoacyl-tRNA synthetase activities > tyrosine-tRNA ligase (4):
- Lalb_Chr06g0163611
- Lalb_Chr15g0085971
- Lalb_Chr21g0306911
- Lalb_Chr21g0306921

Protein biosynthesis > aminoacyl-tRNA synthetase activities > valine-tRNA ligase (2):
- Lalb_Chr12g0210011
- Lalb_Chr14g0364821

Protein biosynthesis > aminoacyl-tRNA synthetase activities > asparagine-tRNA ligase (3):
Lalb_Chr09g0330101 Lalb_Chr13g0291011 Lalb_Chr22g0349811

Protein biosynthesis > aminoacyl-tRNA synthetase activities > aspartate-tRNA ligase (3):
Lalb_Chr04g0248401, Lalb_Chr10g0107001, Lalb_Chr16g0387791

Protein biosynthesis > aminoacyl-tRNA synthetase activities > cysteine-tRNA ligase (3):
Lalb_Chr21g0308811 Lalb_Chr02g0145851 Lalb_Chr23g0268421

Protein biosynthesis > aminoacyl-tRNA synthetase activities > glutamine-tRNA ligase (3):
- Lalb_Chr06g0166001
- Lalb_Chr02g0145891
- Lalb_Chr21g0308841

Protein biosynthesis > aminoacyl-tRNA synthetase activities > glutamate-tRNA ligase (4):
Lalb_Chr12g0210191, Lalb_Chr07g0194811, Lalb_Chr02g0147381, Lalb_Chr21g0309971

Protein biosynthesis > aminoacyl-tRNA synthetase activities > glutamyl-tRNA-dependent amidotransferase complex (4):
Lalb_Chr15g0080441, Lalb_Chr05g0222141, Lalb_Chr09g0330801, Lalb_Chr06g0162131

Protein biosynthesis > aminoacyl-tRNA synthetase activities > glycine-tRNA ligase (3):
Lalb_Chr04g0257351 Lalb_Chr07g0195401 Lalb_Chr17g0335731
